Peptidoglycan recycling in Pacificibacter maritimus

Class: Cell wall biogenesis. Proteins placed by automatic annotation (unreviewed entries).

Member: anhydro-N-acetylmuramic acid kinase (EC 2.7.1.170). Genes: anmK (EDD53_0427, A0A3N4UUP7)
  1,6-anhydro-N-acetyl-beta-muramate + ATP + H2O = N-acetyl-D-muramate 6-phosphate + ADP + H(+) [RHEA:24952]
